Gluconeogenesis in Sideroxyarcus emersonii MIZ01

Genome GCF_021654335.1 (Betaproteobacteria); 3 of 6 orthologous groups present.

- PpsA, Phosphoenolpyruvate synthase/pyruvate phosphate dikinase (COG0574; EC 2.7.9.1;EC 2.7.9.2): L6418_RS04260 (WP_237248233.1, 931 aa), L6418_RS10810 (WP_237246929.1, 791 aa)
- Fbp, Fructose-1,6-bisphosphatase (COG0158; EC 3.1.3.11): L6418_RS00115 (WP_237247455.1, 333 aa)
- SuhB, Archaeal fructose-1,6-bisphosphatase (COG0483; EC 3.1.3.11): L6418_RS09835 (WP_237246745.1, 265 aa), L6418_RS12390 (WP_237247231.1, 269 aa)
Not found in this genome: PckA (COG1866), PckG (COG1274), FbpC (COG3855)
